Protein homeostasis > protein quality control > smallHsp holdase chaperone activities > class-C-II protein
Salvia bowleyana, MapMan bin assignment (PLAZA 5.0)

Identifier: 19.1.8.2
Parent bin: Protein homeostasis > protein quality control > smallHsp holdase chaperone activities

Genes assigned to this bin (2):
- SalBow4G1517
- SalBow4G0803
